KBase model GCF_000144915.1: Valine, leucine, and isoleucine metabolism
Organism: Acidilobus saccharovorans 345-15
3 reactions and 1 gene.
The model file names no subsystems; reactions are grouped by the subsystem or pathway that their identifiers have in BiGG, VMH, KEGG or MetaCyc, so a group may be only a fragment of its pathway.

reaction | equation | compartment | EC | gene rule | PMID
rxn01480_c0: 3-Hydroxy-2-methylpropanoate:NAD+ oxidoreductase | NAD + 3-Hydroxyisobutyrate ⇌ NADH + H+ + 3-Oxo-2-methylpropanoate | cytosol | 1.1.1.31 | ASAC_RS05210 | -
rxn13659_c0: acyl-CoA dehydrogenase (isovaleryl-CoA) | NADH + H+ + Dimethylacryloyl-CoA → NAD + Isovaleryl-CoA | cytosol | 1.3.99.10 | - | -
rxn13022_c0: 3-isopropylmalate dehydrogenase | NAD + 2-Isopropylmalate → NADH + CO2 + 4MOP | cytosol | - | - | -